A KEGG organism pathway
Organism: Erythranthe guttata (spotted monkey flower) (Eukaryotes > Plants > Eudicots > Lopseed family)
Derived from the reference map by orthology, which does not show that the pathway is active here.

[Reactions]
  GDP-L-fucose + [Protein]-L-serine <=> GDP + G13052 (R09295, EC 2.4.1.221). Catalysed by peptide-O-fucosyltransferase: 105975683.
  UDP-N-acetyl-D-glucosamine + [Protein]-L-serine <=> UDP + G12573 (R09304, EC 2.4.1.255). Catalysed by protein O-GlcNAc transferase: SEC (105967910), 105972699, SPY (105960119).

[Other genes on the map]
  105949797: uncharacterized protein LOC105949797 [K20781; EC 2.4.1.-]
  105975507: uncharacterized protein LOC105975507 [K20782; EC 2.4.2.58]
  105963585: uncharacterized protein LOC105963585 [K20782; EC 2.4.2.58]
  105951712: uncharacterized protein LOC105951712 [K20782; EC 2.4.2.58]
  105977126: uncharacterized protein LOC105977126 [K20782; EC 2.4.2.58]
  105965772: UDP-D-xylose:L-fucose alpha-1,3-D-xylosyltransferase 1-like [K20783; EC 2.4.2.-]
  105957624: UDP-D-xylose:L-fucose alpha-1,3-D-xylosyltransferase 2-like [K20783; EC 2.4.2.-]
  RRA3 (105963199): UDP-D-xylose:L-fucose alpha-1,3-D-xylosyltransferase 2 [K20783; EC 2.4.2.-]
  XEG113 (105957941): uncharacterized protein LOC105957941 [K20784; EC 2.4.2.-]

The pathway described above: Other types of O-glycan biosynthesis - Erythranthe guttata (spotted monkey flower)
KEGG pathway egt00514
Class: Metabolism > Glycan biosynthesis and metabolism
